Protein biosynthesis > ribosome biogenesis > large ribosomal subunit (LSU) > LSU proteome > component RPL27a
Oryza sativa ssp. japonica, MapMan bin assignment (PLAZA 5.0)

Identifier: 17.1.2.1.28
Parent bin: Protein biosynthesis > ribosome biogenesis > large ribosomal subunit (LSU) > LSU proteome

Genes assigned to this bin (3):
- LOC4328472 (large ribosomal subunit protein uL15x)
- LOC4333083 (large ribosomal subunit protein uL15x)
- LOC4343884 (60S ribosomal protein L27a-2)
